MapMan bin: Cell wall organisation > cutin and suberin > cuticular lipid formation > very-long-chain fatty acyl omega-hydroxylase (CYP86B)
Species: Ananas comosus
Database: MapMan bin assignment (PLAZA 5.0)
Identifier: 21.9.1.3
Parent bin: Cell wall organisation > cutin and suberin > cuticular lipid formation

Genes assigned to this bin (1):
- LOC109707919 (cytochrome P450 86B1)
